Pathway: Apoptosis - Echinops telfairi (small Madagascar hedgehog)
KEGG pathway etf04210
Organism: Echinops telfairi (small Madagascar hedgehog) (Eukaryotes > Animals > Mammals > other Eutheria)
Derived from the reference map by orthology, which does not show that the pathway is active here.
Class: Cellular Processes > Cell growth and death

Apoptosis is a genetically programmed process for the elimination of damaged or redundant cells by activation of caspases (aspartate-specific cysteine proteases). The onset of apoptosis is controlled by numerous interrelating processes. The 'extrinsic' pathway involves stimulation of members of the tumor necrosis factor (TNF) receptor subfamily, such as TNFRI, CD95/Fas or TRAILR (death receptors), located at the cell surface, by their specific ligands, such as TNF-alpha, FasL or TRAIL, respectively. The 'intrinsic' pathway is activated mainly by non-receptor stimuli, such as DNA damage, ER stress, metabolic stress, UV radiation or growth-factor deprivation. The central event in the 'intrinsic' pathway is the mitochondrial outer membrane permeabilization (MOMP), which leads to the release of cytochrome c. These two pathways converge at the level of effector caspases, such as caspase-3 and caspase-7. The third major pathway is initiated by the constituents of cytotoxic granules (e.g. Perforin and Granzyme B) that are released by CTLs (cytotoxic T-cells) and NK (natural killer) cells. Granzyme B, similarly to the caspases, cleaves its substrates after aspartic acid residues, suggesting that this protease has the ability to activate members of the caspase family directly. It is the balance between the pro-apoptotic and anti-apoptotic signals that eventually determines whether cells will undergo apoptosis, survive or proliferate. TNF family of ligands activates anti-apoptotic or cell-survival signals as well as apoptotic signals. NGF and Interleukin-3 promotes the survival, proliferation and differentiation of neurons or hematopoietic cells, respectively. Withdrawal of these growth factors leads to cell death, as described above.

Interactions and regulation (reference wiring, genes placed by orthology)
  DAXX activates MAP3K5.
  MAP3K5 activates MAPK10/MAPK9/MAPK8 by phosphorylation.
  MAPK10/MAPK9/MAPK8 inhibits BCL2L1/101659262 [BCL2L1] and BCL2 by phosphorylation.
  MAPK10/MAPK9/MAPK8 activates BID.
  MAPK10/MAPK9/MAPK8 activates BAD, JUN and FOS by phosphorylation.
  BAD inhibits BCL2.
  BCL2 inhibits BAX and BAK1.
  BCL2L1/101659262 [BCL2L1] inhibits BAX and BAK1.
  FOS induces expression of TP53/101647784 [TP53] and BCL2L11.
  JUN induces expression of TP53/101647784 [TP53] and BCL2L11.
  CFLAR inhibits CASP8 and CASP10.
  CASP10 activates BID.
  CASP8 activates CASP3, CASP7 and BID.
  CASP7 inhibits PARP1 group (PARP1, PARP2, PARP4, PARP3) and 101659333 [ACTB_G1].
  CASP3 inhibits SPTAN1, PARP1 group, DFFA and 101659333 [ACTB_G1].
  The complex of TRAF2 + ERN1 activates MAP3K5.
  EIF2AK3 phosphorylates EIF2S1.
  EIF2S1 activates ATF4.
  ATF4 induces expression of DDIT3.
  DDIT3 indirectly inhibits BCL2L1/101659262 [BCL2L1] and BCL2.
  Calcium cation activates CAPN1/CAPN2.
  CAPN1/CAPN2 activates 101653369 [CASP12].
  101653369 [CASP12] activates CASP3 and CASP7.
  101641265 [GZMB]/101641583 [GZMB] inhibits TUBA4A group (TUBA4A, TUBA8, TUBAL3, 101640153 [TUBA], 101660474 [TUBA], 101651696 [TUBA], 101642837 [TUBA], 101654715 [TUBA], 101664407 [TUBA]), MCL1, LMNA/LMNB1/LMNB2, PARP1 group and DFFA.
  101641265 [GZMB]/101641583 [GZMB] activates CASP3, CASP7, CASP8 and BID.
  TNF activates TNFRSF1A.
  TNFRSF1A activates TRADD and the complex of TRAF2 + RIPK1 + TRADD.
  TRADD activates CASP8 and CASP10.
  TRAF2 activates DAB2IP and MAP3K14.
  DAB2IP activates MAP3K5.
  MAP3K14 activates CHUK/IKBKB/IKBKG by phosphorylation.
  CHUK/IKBKB/IKBKG phosphorylates NFKBIA.
  NFKBIA dissociates from NFKB1/RELA.
  NFKB1/RELA induces expression of PTPN13, CFLAR, XIAP group (XIAP, BIRC5, 101655890 [BIRC2_3], 101659133 [BIRC2_3], 115869468 [BIRC2_3]), GADD45B/GADD45G/GADD45A, TRAF1/TRAF2, BCL2L1/101659262 [BCL2L1] and BCL2A1.
  The complex of CASP2 + PIDD1 activates BID.
  CTSB group (CTSB, CTSD, CTSF, CTSH, CTSK, CTSL, CTSV, CTSO, CTSS, CTSW, CTSZ, 101662901 [CTSC]) inhibits BCL2L1/101659262 [BCL2L1], BCL2 and XIAP group.
  CTSB group activates BID.
  XIAP group inhibits CASP9, CASP3 and CASP7.
  CASP9 inhibits PARP1 group.
  CASP9 activates CASP3 and CASP7.
  MCL1 inhibits BCL2L11.
  BCL2L11 inhibits BCL2L1/101659262 [BCL2L1] and BCL2.
  BCL2L11 activates BAX.
  DIABLO/101648653 [DIABLO] inhibits XIAP group.
  SEPTIN4/101649827 [SEPT4] inhibits XIAP group.
  HTRA2 inhibits XIAP group.
  ATM activates TP53/101647784 [TP53] by phosphorylation.
  TP53/101647784 [TP53] induces expression of BAK1, BAX, PIDD1, BID, APAF1, BBC3 and PMAIP1.
  PMAIP1 inhibits BCL2 and BCL2L1/101659262 [BCL2L1].
  BBC3 inhibits BCL2 and BCL2L1/101659262 [BCL2L1].
  101661288 [CYC]/101650600 [CYC] activates CASP9.
  101661288 [CYC]/101650600 [CYC] binds APAF1.
  APAF1 activates CASP9.
  NGF activates NTRK1.
  NTRK1 indirectly activates PIK3CA group (PIK3CA, PIK3CB, PIK3CD, PIK3R1, PIK3R2, 101657368 [PIK3R1_2_3]) and HRAS group (HRAS, KRAS, NRAS, 101649328 [NRAS]).
  HRAS group activates RAF1.
  RAF1 activates MAP2K1/MAP2K2 by phosphorylation.
  MAP2K1/MAP2K2 activates MAPK3/MAPK1 by phosphorylation.
  MAPK3/MAPK1 indirectly induces expression of BCL2.
  PIK3CA group activates Phosphatidylinositol-3,4,5-trisphosphate.
  Phosphatidylinositol-3,4,5-trisphosphate activates PDPK1.
  PDPK1 activates AKT2/AKT1/AKT3 by phosphorylation.
  AKT2/AKT1/AKT3 inhibits BAD by phosphorylation.
  AKT2/AKT1/AKT3 activates CHUK/IKBKB/IKBKG by phosphorylation.
  CSF2RB activates HRAS group.
  CSF2RB indirectly activates PIK3CA group.

Genes
  TNFSF10 (101655233): tumor necrosis factor ligand superfamily member 10 [K04721]
  TNF (101654642): tumor necrosis factor [K03156]
  TNFRSF1A (101657422): tumor necrosis factor receptor superfamily member 1A [K03158]
  TRADD (101643813): tumor necrosis factor receptor type 1-associated DEATH domain protein isoform X3 [K03171]
  CFLAR (101664220): CASP8 and FADD-like apoptosis regulator isoform X2 [K04724]
  CASP8 (101638051): caspase-8 [K04398; EC 3.4.22.61]
  CASP10 (101664540): caspase-10 [K04400; EC 3.4.22.63]
  CASP3 (101643856): caspase-3 isoform X1 [K02187; EC 3.4.22.56]
  CASP7 (101657187): caspase-7 [K04397; EC 3.4.22.60]
  BID (101659226): BH3-interacting domain death agonist [K04726]
  BAX (101646711): apoptosis regulator BAX [K02159]
  BAK1 (101656097): bcl-2 homologous antagonist/killer [K14021]
  101648653: diablo homolog, mitochondrial [K10522]
  DIABLO (101643317): diablo homolog, mitochondrial [K10522]
  SEPTIN4 (101660157): septin-4 isoform X5 [K16943]
  101649827: LOW QUALITY PROTEIN: uncharacterized protein C17orf47 homolog [K16943]
  HTRA2 (101644287): serine protease HTRA2, mitochondrial isoform X1 [K08669; EC 3.4.21.108]
  101661288: cytochrome c [K08738]
  101650600: cytochrome c [K08738]
  APAF1 (101656765): apoptotic protease-activating factor 1 [K02084]
  CASP9 (101659735): caspase-9 [K04399; EC 3.4.22.62]
  PRF1 (101662857): perforin-1 [K07818]
  101641265: granzyme H [K01353; EC 3.4.21.79]
  101641583: granzyme B(G,H)-like [K01353; EC 3.4.21.79]
  TUBA4A (101663498): tubulin alpha-4A chain [K07374]
  101640153: tubulin alpha-1D chain [K07374]
  TUBA8 (101654209): tubulin alpha-8 chain [K07374]
  101660474: tubulin alpha-4A chain [K07374]
  101651696: LOW QUALITY PROTEIN: tubulin alpha-1C chain [K07374]
  TUBAL3 (101662276): tubulin alpha chain-like 3 [K07374]
  101642837: tubulin alpha-3 chain [K07374]
  101654715: tubulin alpha-1C chain-like [K07374]
  101664407: tubulin alpha-8 chain [K07374]
  MCL1 (101654686): induced myeloid leukemia cell differentiation protein Mcl-1 [K02539]
  101659333: LOW QUALITY PROTEIN: actin, cytoplasmic 2-like [K05692]
  SPTAN1 (101640413): spectrin alpha chain, non-erythrocytic 1 [K06114]
  LMNA (101644090): lamin [K12641]
  LMNB1 (101651821): lamin-B1 [K07611]
  LMNB2 (101637899): lamin-B2 [K07611]
  PARP1 (101654058): poly [ADP-ribose] polymerase 1 [K24070; EC 2.4.2.30]
  PARP4 (101660951): protein mono-ADP-ribosyltransferase PARP4 [K10798; EC 2.4.2.-]
  PARP2 (101638855): LOW QUALITY PROTEIN: poly [ADP-ribose] polymerase 2 [K10798, K28005; EC 2.4.2.-, 2.4.2.30]
  PARP3 (101641893): protein mono-ADP-ribosyltransferase PARP3 [K10798; EC 2.4.2.-]
  DFFA (101638779): LOW QUALITY PROTEIN: DNA fragmentation factor subunit alpha [K02310]
  DFFB (101656280): DNA fragmentation factor subunit beta [K02311; EC 3.-.-.-]
  ENDOG (101639353): endonuclease G, mitochondrial [K01173]
  AIFM1 (101655420): apoptosis-inducing factor 1, mitochondrial [K04727; EC 1.-.-.-]
  ERN1 (101660158): serine/threonine-protein kinase/endoribonuclease IRE1 [K08852; EC 2.7.11.1, 3.1.26.-]
  TRAF2 (101643556): TNF receptor-associated factor 2 [K03173; EC 2.3.2.27]
  ITPR1 (101654141): inositol 1,4,5-trisphosphate receptor type 1 [K04958]
  ITPR2 (101638553): inositol 1,4,5-trisphosphate receptor type 2 [K04959]
  ITPR3 (101657031): inositol 1,4,5-trisphosphate receptor type 3 [K04960]
  CAPN1 (101659155): calpain-1 catalytic subunit [K01367; EC 3.4.22.52]
  CAPN2 (101648937): calpain-2 catalytic subunit [K03853; EC 3.4.22.53]
  101653369: caspase-12 [K04741; EC 3.4.22.-]
  EIF2AK3 (101641434): eukaryotic translation initiation factor 2-alpha kinase 3 [K08860; EC 2.7.11.1]
  EIF2S1 (101639489): eukaryotic translation initiation factor 2 subunit 1 [K03237]
  ATF4 (101650311): cyclic AMP-dependent transcription factor ATF-4 [K04374]
  DDIT3 (101652164): DNA damage-inducible transcript 3 protein [K04452]
  CTSB (101644265): cathepsin B isoform X1 [K01363; EC 3.4.22.1]
  101662901: dipeptidyl peptidase 1 [K01275; EC 3.4.14.1]
  CTSD (101654577): cathepsin D [K01379; EC 3.4.23.5]
  CTSF (101647571): cathepsin F [K01373; EC 3.4.22.41]
  CTSH (101655316): pro-cathepsin H [K01366; EC 3.4.22.16]
  CTSK (101656870): cathepsin K [K01371; EC 3.4.22.38]
  CTSL (101663773): procathepsin L [K01365; EC 3.4.22.15]
  CTSV (101641886): cathepsin L2 [K01365; EC 3.4.22.15]
  CTSO (101642261): cathepsin O [K01374; EC 3.4.22.42]
  CTSS (101656344): cathepsin S [K01368; EC 3.4.22.27]
  CTSW (101638633): cathepsin W isoform X1 [K08569; EC 3.4.22.-]
  CTSZ (101651634): cathepsin Z [K08568; EC 3.4.18.1]
  101655890: baculoviral IAP repeat-containing protein 2/3 [K16060]
  101659133: baculoviral IAP repeat-containing protein 2/3 [K16060]
  115869468: baculoviral IAP repeat-containing protein 2/3 [K16060]
  XIAP (101662600): E3 ubiquitin-protein ligase XIAP [K04725; EC 2.3.2.27]
  BIRC5 (115872347): LOW QUALITY PROTEIN: baculoviral IAP repeat-containing protein 5 [K08731]
  BCL2L11 (101663725): bcl-2-like protein 11 isoform X2 [K16341]
  BCL2L1 (101644838): bcl-2-like protein 1 isoform X1 [K04570]
  101659262: bcl-2-like protein 1 [K04570]
  BCL2 (101659722): apoptosis regulator Bcl-2 [K02161]
  DAXX (101644605): death domain-associated protein 6 [K02308]
  RIPK1 (101652750): receptor-interacting serine/threonine-protein kinase 1 [K02861; EC 2.7.11.1]
  DAB2IP (101640716): disabled homolog 2-interacting protein [K19901]
  MAP3K5 (101645193): mitogen-activated protein kinase kinase kinase 5 [K04426; EC 2.7.11.25]
  MAPK10 (101654493): mitogen-activated protein kinase 10 isoform X1 [K04440; EC 2.7.11.24]
  MAPK9 (101653598): mitogen-activated protein kinase 9 isoform X1 [K04440; EC 2.7.11.24]
  MAPK8 (101645489): mitogen-activated protein kinase 8 isoform X1 [K04440; EC 2.7.11.24]
  BAD (101658729): bcl2-associated agonist of cell death [K02158]
  JUN (101656959): transcription factor AP-1 [K04448]
  FOS (101656124): proto-oncogene c-Fos [K04379]
  101647784: LOW QUALITY PROTEIN: cellular tumor antigen p53-like [K04451]
  TP53 (101656530): cellular tumor antigen p53 [K04451]
  MAP3K14 (101650553): mitogen-activated protein kinase kinase kinase 14 [K04466; EC 2.7.11.25]
  CHUK (101649582): inhibitor of nuclear factor kappa-B kinase subunit alpha [K04467; EC 2.7.11.10]
  IKBKB (101657011): inhibitor of nuclear factor kappa-B kinase subunit beta [K07209; EC 2.7.11.10]
  IKBKG (101648136): NF-kappa-B essential modulator isoform X1 [K07210]
  NFKBIA (101656238): NF-kappa-B inhibitor alpha [K04734]
  NFKB1 (101662652): nuclear factor NF-kappa-B p105 subunit isoform X1 [K02580]
  RELA (101663870): transcription factor p65 [K04735]
  PTPN13 (101645397): tyrosine-protein phosphatase non-receptor type 13 [K02374]
  GADD45B (101650390): growth arrest and DNA damage-inducible protein GADD45 beta [K04402]
  GADD45G (101660000): growth arrest and DNA damage-inducible protein GADD45 gamma [K04402]
  GADD45A (101641486): growth arrest and DNA damage-inducible protein GADD45 alpha [K04402]
  TRAF1 (101663447): LOW QUALITY PROTEIN: TNF receptor-associated factor 1 [K03172]
  BCL2A1 (101658117): bcl-2-related protein A1 isoform X1 [K02162]
  ATM (101649302): serine-protein kinase ATM [K04728; EC 2.7.11.1]
  PIDD1 (101649262): p53-induced death domain-containing protein 1 isoform X1 [K10130]
  BBC3 (101659338): bcl-2-binding component 3 [K10132]
  PMAIP1 (101657818): phorbol-12-myristate-13-acetate-induced protein 1 isoform X2 [K10131]
  CASP2 (101643551): caspase-2 [K02186; EC 3.4.22.55]
  NGF (101658298): beta-nerve growth factor [K02582]
  NTRK1 (101647167): high affinity nerve growth factor receptor [K03176; EC 2.7.10.1]
  CSF2RB (101639189): cytokine receptor common subunit beta [K04738]
  PIK3CA (101641853): phosphatidylinositol 4,5-bisphosphate 3-kinase catalytic subunit alpha isoform [K00922; EC 2.7.1.153]
  PIK3CB (101654217): phosphatidylinositol 4,5-bisphosphate 3-kinase catalytic subunit beta isoform [K00922; EC 2.7.1.153]
  PIK3CD (101640675): phosphatidylinositol 4,5-bisphosphate 3-kinase catalytic subunit delta isoform [K00922; EC 2.7.1.153]
  PIK3R1 (101655654): phosphatidylinositol 3-kinase regulatory subunit alpha isoform X1 [K02649]
  PIK3R2 (101659995): phosphatidylinositol 3-kinase regulatory subunit beta [K02649]
  101657368: phosphoinositide-3-kinase regulatory subunit alpha/beta/delta [K02649]
  PDPK1 (101661509): 3-phosphoinositide-dependent protein kinase 1 [K06276; EC 2.7.11.1]
  AKT2 (101643102): RAC-beta serine/threonine-protein kinase [K04456; EC 2.7.11.1]
  AKT1 (101649881): RAC-alpha serine/threonine-protein kinase [K04456; EC 2.7.11.1]
  AKT3 (101655315): RAC-gamma serine/threonine-protein kinase isoform X1 [K04456; EC 2.7.11.1]
  HRAS (101663997): GTPase HRas isoform X1 [K02833]
  KRAS (101639926): GTPase KRas isoform X3 [K07827]
  101649328: GTPase NRas-like [K07828]
  NRAS (101653520): GTPase NRas [K07828]
  RAF1 (101656360): RAF proto-oncogene serine/threonine-protein kinase isoform X3 [K04366; EC 2.7.11.1]
  MAP2K1 (101650474): dual specificity mitogen-activated protein kinase kinase 1 [K04368; EC 2.7.12.2]
  MAP2K2 (101643986): dual specificity mitogen-activated protein kinase kinase 2 [K04369; EC 2.7.12.2]
  MAPK3 (101648971): mitogen-activated protein kinase 3 [K04371; EC 2.7.11.24]
  MAPK1 (101661786): mitogen-activated protein kinase 1 [K04371; EC 2.7.11.24]

Compounds on the reference map, across all species
Hydrogen peroxide; Calcium cation; Sphingosine; Phosphatidylinositol-3,4,5-trisphosphate

Related pathways
  MAPK signaling pathway; Calcium signaling pathway; NF-kappa B signaling pathway; p53 signaling pathway; Protein processing in endoplasmic reticulum; PI3K-Akt signaling pathway; Natural killer cell mediated cytotoxicity; TNF signaling pathway
